Galactose metabolism - Purpureocillium lilacinum
KEGG pathway plj00052
Organism: Purpureocillium lilacinum (Eukaryotes > Fungi > Ascomycetes > Sordariomycetes)
Derived from the reference map by orthology, which does not show that the pathway is active here.
Class: Metabolism > Carbohydrate metabolism

Galactose degradation, Leloir pathway, galactose => alpha-D-glucose-1P (module M00632, complete in this genome):
Step 1: D-Galactose <=> alpha-D-Galactose (R10619, EC 5.1.3.3). Catalysed by aldose 1-epimerase: PLICBS_005534 (28884267), PLICBS_008312 (28889228).
Step 2: alpha-D-Galactose => alpha-D-Galactose 1-phosphate. ATP + alpha-D-Galactose <=> ADP + alpha-D-Galactose 1-phosphate (R01092, EC 2.7.1.6). Catalysed by galactokinase: PLICBS_006855 (28885283).
Step 3: alpha-D-Galactose 1-phosphate + UDP-glucose <=> UDP-alpha-D-galactose + D-Glucose 1-phosphate. UDP-glucose + alpha-D-Galactose 1-phosphate <=> D-Glucose 1-phosphate + UDP-alpha-D-galactose (R00955, EC 2.7.7.12). Catalysed by UDPglucose--hexose-1-phosphate uridylyltransferase: PLICBS_000449 (28883603).
Step 4: UDP-alpha-D-galactose <=> UDP-glucose. UDP-glucose <=> UDP-alpha-D-galactose (R00291, EC 5.1.3.2). Catalysed by UDP-glucose 4-epimerase: PLICBS_000425 (28883632).

Further reactions:
UDP-alpha-D-galactose <=> UDP-alpha-D-galactofuranose (R00505, EC 5.4.99.9). Catalysed by UDP-galactopyranose mutase: PLICBS_008532 (28888984).
D-Galactonate => 2-Dehydro-3-deoxy-D-galactonate. D-Galactonate <=> 2-Dehydro-3-deoxy-D-galactonate + H2O (R03033, EC 4.2.1.6). Catalysed by galactonate dehydratase: PLICBS_009027 (28892864).
D-Tagatose 6-phosphate <=> D-Tagatose 1,6-bisphosphate. D-Tagatose 6-phosphate + ATP <=> D-Tagatose 1,6-bisphosphate + ADP (R03236, EC 2.7.1.11). Catalysed by 6-phosphofructokinase 1: PLICBS_003340 (28888128), PLICBS_004124 (28893846).
D-Tagatose 6-phosphate <=> D-Tagatose 1,6-bisphosphate. CTP + D-Tagatose 6-phosphate <=> CDP + D-Tagatose 1,6-bisphosphate (R03237, EC 2.7.1.11). Catalysed by 6-phosphofructokinase 1: PLICBS_003340, PLICBS_004124.
D-Tagatose 6-phosphate <=> D-Tagatose 1,6-bisphosphate. UTP + D-Tagatose 6-phosphate <=> UDP + D-Tagatose 1,6-bisphosphate (R03238, EC 2.7.1.11). Catalysed by 6-phosphofructokinase 1: PLICBS_003340, PLICBS_004124.
D-Tagatose 6-phosphate <=> D-Tagatose 1,6-bisphosphate. ITP + D-Tagatose 6-phosphate <=> IDP + D-Tagatose 1,6-bisphosphate (R03239, EC 2.7.1.11). Catalysed by 6-phosphofructokinase 1: PLICBS_003340, PLICBS_004124.
D-Galactose => D-Galactonate. D-Galactose + Oxygen + H2O <=> D-Galactonate + Hydrogen peroxide (R01098, EC 1.1.3.9). Catalysed by galactose oxidase: PLICBS_006642 (28892672).
Lactose => alpha-D-Glucose + D-Galactose. Lactose + H2O <=> alpha-D-Glucose + D-Galactose (R01678, EC 3.2.1.23). Catalysed by beta-galactosidase: PLICBS_001422 (28882561), PLICBS_007808 (28886330).
alpha-D-Glucose <=> alpha-D-Glucose 6-phosphate. ATP + alpha-D-Glucose <=> ADP + alpha-D-Glucose 6-phosphate (R01786, EC 2.7.1.1). Catalysed by hexokinase: PLICBS_001616 (28882347), PLICBS_006086 (28884888), PLICBS_002458 (28887185), PLICBS_006402 (28892572).
Galactan => D-Galactose. Galactan + H2O <=> D-Galactose + Galactan (R01105, EC 3.2.1.23). Catalysed by beta-galactosidase: PLICBS_001422, PLICBS_007808.
alpha-D-Galactosyl-(1->3)-1D-myo-inositol <=> D-Galactose + myo-Inositol. alpha-D-Galactosyl-(1->3)-1D-myo-inositol + H2O <=> myo-Inositol + D-Galactose (R01194, EC 3.2.1.22). Catalysed by alpha-galactosidase: PLICBS_005194 (28883894), PLICBS_006224 (28885051), PLICBS_006225 (28885053), PLICBS_000196 (28892345), PLICBS_009021 (28892856).
Raffinose => Sucrose. Raffinose + H2O <=> D-Galactose + Sucrose (R01103, EC 3.2.1.22). Catalysed by alpha-galactosidase: PLICBS_005194, PLICBS_006224, PLICBS_006225, PLICBS_000196, PLICBS_009021.
Sucrose => D-Glucose + D-Fructose. Sucrose + H2O <=> D-Fructose + D-Glucose (R00801, EC 3.2.1.10, 3.2.1.20, 3.2.1.26). Catalysed by oligo-1,6-glucosidase: PLICBS_009154 (28888722), PLICBS_006756 (28893272); alpha-glucosidase: PLICBS_006325 (28885155), PLICBS_004020 (28891817); beta-fructofuranosidase: PLICBS_004693 (28890986), PLICBS_006757 (28893273).
Raffinose => Melibiose. Raffinose + H2O <=> Melibiose + D-Fructose (R02410, EC 3.2.1.26). Catalysed by beta-fructofuranosidase: PLICBS_004693, PLICBS_006757.
Melibiose => D-Galactose + D-Glucose. Melibiose + H2O <=> D-Galactose + D-Glucose (R01101, EC 3.2.1.22). Catalysed by alpha-galactosidase: PLICBS_005194, PLICBS_006224, PLICBS_006225, PLICBS_000196, PLICBS_009021.
Stachyose => D-Galactose + Raffinose. Stachyose + H2O <=> Raffinose + D-Galactose (R03634, EC 3.2.1.22). Catalysed by alpha-galactosidase: PLICBS_005194, PLICBS_006224, PLICBS_006225, PLICBS_000196, PLICBS_009021.
Stachyose => D-Gal alpha 1->6D-Gal alpha 1->6D-Glucose. Stachyose + H2O <=> D-Gal alpha 1->6D-Gal alpha 1->6D-Glucose + D-Fructose (R03635, EC 3.2.1.26). Catalysed by beta-fructofuranosidase: PLICBS_004693, PLICBS_006757.
D-Gal alpha 1->6D-Gal alpha 1->6D-Glucose => Melibiose + D-Galactose. D-Gal alpha 1->6D-Gal alpha 1->6D-Glucose + H2O <=> D-Galactose + Melibiose (R05549, EC 3.2.1.22). Catalysed by alpha-galactosidase: PLICBS_005194, PLICBS_006224, PLICBS_006225, PLICBS_000196, PLICBS_009021.
D-Glucose 1-phosphate <=> UDP-glucose. UTP + D-Glucose 1-phosphate <=> Diphosphate + UDP-glucose (R00289, EC 2.7.7.9). Catalysed by UTP--glucose-1-phosphate uridylyltransferase: PLICBS_002439 (28887161).
D-Glucose 1-phosphate <=> alpha-D-Glucose 6-phosphate (R00959, EC 5.4.2.2). Catalysed by phosphoglucomutase: PLICBS_002579 (28887319).
3-beta-D-Galactosyl-sn-glycerol <=> Glycerol + D-Galactose. 3-beta-D-Galactosyl-sn-glycerol + H2O <=> D-Galactose + Glycerol (R01104, EC 3.2.1.22). Catalysed by alpha-galactosidase: PLICBS_005194, PLICBS_006224, PLICBS_006225, PLICBS_000196, PLICBS_009021.
Epimelibiose <=> D-Mannose + D-Galactose. Epimelibiose + H2O <=> D-Mannose + D-Galactose (R01329, EC 3.2.1.22). Catalysed by alpha-galactosidase: PLICBS_005194, PLICBS_006224, PLICBS_006225, PLICBS_000196, PLICBS_009021.
Melibiitol <=> D-Sorbitol + D-Galactose. Melibiitol + H2O <=> D-Sorbitol + D-Galactose (R02926, EC 3.2.1.22). Catalysed by alpha-galactosidase: PLICBS_005194, PLICBS_006224, PLICBS_006225, PLICBS_000196, PLICBS_009021.

Modules complete in this genome:
Galactose degradation, Leloir pathway, galactose => alpha-D-glucose-1P (M00632)
UDP-Gal biosynthesis, Gal => UDP-Gal (M00554)
UDP-Galf biosynthesis, UDP-Glc => UDP-Galf (M01004)
